Organism: Rattus norvegicus (translated from human by orthology)

Regulation collected from pathway and interaction resources:
1. Gnb1 (Guanine nucleotide-binding protein G(I)/G(S)/G(T) subunit beta-1) activates [this gene product] [Cui2007, DIP, HINT, HPRD, Lit-BM-17, SPIKE, Wang; PMID 8636150, 12782285, 25675501, 33633398, 33961781, 35501348, 19168127, 9789084, 10360181]
2. A6HND0 acts on [this gene product] [ACSN, Wang; PMID 14652070, 15707890]
3. Fzd3 activates [this gene product] [SIGNOR; PMID 17251915]
4. Smo activates [this gene product] [SIGNOR; PMID 16885213]
5. Signalling regulators without a cited paper, each activates [this gene product]: A6K9M2, Arrb1, Cxcr4, Grk4, Prkacb, Prkar1a, Prkar1b, Prkar2a, Prkar2b, Prkca, Prkcb [Wang]; Aga, Akt1, Cxcl12, Pawr [Cui2007, Wang]
6. E2f4 regulates transcription of [this gene product] [HTRIdb; PMID 17531812]
7. Binding partners, no direction known: A0A8I6AJ23 [Cui2007, Wang]; Agtr2 [Cui2007, Wang]; Ccr3 [Cui2007, Wang]; Gna12 [Cui2007, Wang]; Gna13 [Cui2007, Wang]; Gnai1 [Cui2007, HINT, Wang; PMID 33633398]; Gnb2 [HINT, HPRD; PMID 33961781, 8636150]; Gnb3 [DIP, HINT; PMID 8636150, 33961781]; S1pr1 [Cui2007, Wang]

Target: A6K2B2
Identifier: A6K2B2